L-threonine degradation via oxydo-reductase pathway in Sphaerochaeta pleomorpha str. Grapes

Class: Amino-acid degradation. Proteins placed by automatic annotation (unreviewed entries).

Sub-pathway: glycine from L-threonine
Step 2 of 2: glycine C-acetyltransferase (EC 2.3.1.29). Genes: kbl (SpiGrapes_2746, G8QVX9)
  glycine + acetyl-CoA = (2S)-2-amino-3-oxobutanoate + CoA [RHEA:20736]
